Organism: Chondrus crispus
Source: MapMan bin assignment (Mercator4 X4, Ensembl Plants 39)

Genes assigned to this bin (1):
- CHC_T00010252001 (60S ribosomal protein L7a)

MapMan bin: Protein biosynthesis > cytosolic ribosome > large subunit (LSU) > LSU proteome component > RPL7a component
Identifier: 17.1.1.1.6
Parent bin: Protein biosynthesis > cytosolic ribosome > large subunit (LSU) > LSU proteome component
